Ribosome - Streptococcus urinalis
KEGG pathway surn03010
Organism: Streptococcus urinalis (Prokaryotes > Bacteria > Bacilli > Streptococcus)
Genes are placed on KEGG's reference pathway by orthology. The organism may not use every step.
Class: Genetic Information Processing > Translation

## Genes
rpsA (NCTC13766_01279): 30S ribosomal protein S1 [K02945]
rpsB (NCTC13766_00071): 30S ribosomal protein S2 [K02967]
rpsC (NCTC13766_02204): SSU ribosomal protein S3p (S3e) [K02982]
rpsD (NCTC13766_00022): 30S ribosomal protein S4 [K02986]
rpsE (NCTC13766_02193): SSU ribosomal protein S5p (S2e) [K02988]
rpsF (NCTC13766_00210): 30S ribosomal protein S6 [K02990]
rpsG (NCTC13766_00185): SSU ribosomal protein S7p (S5e) [K02992]
rpsH (NCTC13766_02196): 30S ribosomal protein S8 [K02994]
rpsI (NCTC13766_01866): SSU ribosomal protein S9p (S16e) [K02996]
rpsJ (NCTC13766_02211): SSU ribosomal protein S10p (S20e) [K02946]
rpsK (NCTC13766_02185): SSU ribosomal protein S11p (S14e) [K02948]
rpsL (NCTC13766_00184): SSU ribosomal protein S12p (S23e) [K02950]
rpsM (NCTC13766_02186): SSU ribosomal protein S13p (S18e) [K02952]
rpsN2 (NCTC13766_02197): 30S ribosomal protein S14 [K02954]
rpsO_2 (NCTC13766_01876): 30S ribosomal protein S15 [K02956]
rpsP_1 (NCTC13766_00944): 30S ribosomal protein S16 [K02959]
rpsQ (NCTC13766_02201): SSU ribosomal protein S17p (S11e) [K02961]
rpsR (NCTC13766_00212): SSU ribosomal protein S18p @ SSU ribosomal protein S18p, zinc-independent [K02963]
rpsS (NCTC13766_02206): 30S ribosomal protein S19 [K02965]
rpsT (NCTC13766_01221): 30S ribosomal protein S20 [K02968]
rpsU (NCTC13766_01409): 30S ribosomal protein S21 [K02970]
rl1 (NCTC13766_01646): 50S ribosomal protein L1 [K02863]
rplB (NCTC13766_02207): 50S ribosomal protein L2 [K02886]
rplC (NCTC13766_02210): LSU ribosomal protein L3p (L3e) [K02906]
rplD (NCTC13766_02209): LSU ribosomal protein L4p (L1e) [K02926]
rplE (NCTC13766_02198): LSU ribosomal protein L5p (L11e) [K02931]
rplF (NCTC13766_02195): 50S ribosomal protein L6 [K02933]
rplL (NCTC13766_00991): LSU ribosomal protein L7/L12 (P1/P2) [K02935]
rplI (NCTC13766_00019): 50S ribosomal protein L9 [K02939]
rplJ (NCTC13766_00990): LSU ribosomal protein L10p (P0) [K02864]
rplK (NCTC13766_01647): 50S ribosomal protein L11 [K02867]
rplM (NCTC13766_01867): 50S ribosomal protein L13 [K02871]
rplN (NCTC13766_02200): LSU ribosomal protein L14p (L23e) [K02874]
rplO (NCTC13766_02191): 50S ribosomal protein L15 [K02876]
rplP (NCTC13766_02203): LSU ribosomal protein L16p (L10e) [K02878]
rplQ (NCTC13766_02183): LSU ribosomal protein L17p [K02879]
rplR (NCTC13766_02194): 50S ribosomal protein L18 [K02881]
rplS (NCTC13766_00749): 50S ribosomal protein L19 [K02884]
rplT (NCTC13766_00914): LSU ribosomal protein L20p [K02887]
rplU (NCTC13766_00928): 50S ribosomal protein L21 [K02888]
rplV (NCTC13766_02205): LSU ribosomal protein L22p (L17e) [K02890]
rplW (NCTC13766_02208): LSU ribosomal protein L23p (L23Ae) [K02892]
rplX (NCTC13766_02199): LSU ribosomal protein L24p (L26e) [K02895]
rpmA (NCTC13766_00930): LSU ribosomal protein L27p [K02899]
rpmB (NCTC13766_00326): LSU ribosomal protein L28p [K02902]
rpmC (NCTC13766_02202): 50S ribosomal protein L29 [K02904]
rpmD (NCTC13766_02192): 50S ribosomal protein L30 [K02907]
rpmE (NCTC13766_00742): 50S ribosomal protein L31 [K02909]
rpmF (NCTC13766_00037): LSU ribosomal protein L32p [K02911]
rpmGA (NCTC13766_00036): LSU ribosomal protein L33p @ LSU ribosomal protein L33p, zinc-independent [K02913]
rpmG (NCTC13766_00088): 50S ribosomal protein L33 [K02913]
rpmH (NCTC13766_00153): LSU ribosomal protein L34p [K02914]
rpmI (NCTC13766_00913): LSU ribosomal protein L35p [K02916]
rpmJ (NCTC13766_02187): LSU ribosomal protein L36p [K02919]
NCTC13766_00319: 16S ribosomal RNA [K01977]
NCTC13766_01814: 16S ribosomal RNA [K01977]
NCTC13766_02287: 16S ribosomal RNA [K01977]
NCTC13766_02274: 16S ribosomal RNA [K01977]
NCTC13766_00474: 16S ribosomal RNA [K01977]
NCTC13766_02181: 16S ribosomal RNA [K01977]
NCTC13766_00321: 23S ribosomal RNA [K01980]
NCTC13766_01812: 23S ribosomal RNA [K01980]
NCTC13766_02285: 23S ribosomal RNA [K01980]
NCTC13766_02179: 23S ribosomal RNA [K01980]
NCTC13766_02272: 23S ribosomal RNA [K01980]
NCTC13766_00476: 23S ribosomal RNA [K01980]
NCTC13766_00322: 5S ribosomal RNA [K01985]
NCTC13766_02271: 5S ribosomal RNA [K01985]
NCTC13766_02284: 5S ribosomal RNA [K01985]
NCTC13766_01811: 5S ribosomal RNA [K01985]
NCTC13766_00477: 5S ribosomal RNA [K01985]
NCTC13766_02178: 5S ribosomal RNA [K01985]
